DHRS4L2
Organism: Homo sapiens
Evidence: text mining, prediction, high-throughput screens or automatic expansion of pathway diagrams; not curated as such by hand
Identifier: Q6PKH6
Protein name: Dehydrogenase/reductase SDR family member 4-like 2

Text-mined or predicted regulation:
1. Transcription factors without a cited paper, each regulates transcription of DHRS4L2: CEBPA, CTCF, FOXA1, FOXP1, STAT1, TFAP2C [PAZAR, DoRothEA confidence D]